Pathway: Pantothenate and CoA biosynthesis - Pseudomonas amygdali
KEGG pathway pamg00770
Organism: Pseudomonas amygdali (Prokaryotes > Bacteria > other Gammaproteobacteria > Pseudomonas)
The steps and any description are KEGG's general ones. This genome's genes are matched to them by orthology.
Class: Metabolism > Metabolism of cofactors and vitamins

Coenzyme A biosynthesis, pantothenate => CoA (module M00120, complete in this genome):
1. Pantothenate => D-4'-Phosphopantothenate. ATP + Pantothenate <=> ADP + D-4'-Phosphopantothenate (R03018, EC 2.7.1.33). Catalysed by type III pantothenate kinase: BKM19_026565.
2. D-4'-Phosphopantothenate => (R)-4'-Phosphopantothenoyl-L-cysteine. CTP + D-4'-Phosphopantothenate + L-Cysteine <=> CMP + Diphosphate + (R)-4'-Phosphopantothenoyl-L-cysteine (R04231, EC 6.3.2.5). Catalysed by phosphopantothenoylcysteine decarboxylase / phosphopantothenate---cysteine ligase: coaBC (BKM19_002595).
3. (R)-4'-Phosphopantothenoyl-L-cysteine => Pantetheine 4'-phosphate. (R)-4'-Phosphopantothenoyl-L-cysteine <=> Pantetheine 4'-phosphate + CO2 (R03269, EC 4.1.1.36). Catalysed by phosphopantothenoylcysteine decarboxylase / phosphopantothenate---cysteine ligase: coaBC.
4. Pantetheine 4'-phosphate <=> Dephospho-CoA. ATP + Pantetheine 4'-phosphate <=> Diphosphate + Dephospho-CoA (R03035, EC 2.7.7.3). Catalysed by pantetheine-phosphate adenylyltransferase: BKM19_027575.
5. Dephospho-CoA => CoA. ATP + Dephospho-CoA <=> ADP + CoA (R00130, EC 2.7.1.24). Catalysed by dephospho-CoA kinase: BKM19_006475.

Pantothenate biosynthesis, valine/L-aspartate => pantothenate (module M00119, partly present):
1. L-Valine <=> 3-Methyl-2-oxobutanoic acid. L-Valine + 2-Oxoglutarate <=> 3-Methyl-2-oxobutanoic acid + L-Glutamate (R01214, EC 2.6.1.42). Catalysed by branched-chain amino acid aminotransferase: BKM19_008610.
2. 3-Methyl-2-oxobutanoic acid => 2-Dehydropantoate. 5,10-Methylenetetrahydrofolate + 3-Methyl-2-oxobutanoic acid + H2O <=> Tetrahydrofolate + 2-Dehydropantoate (R01226, EC 2.1.2.11). Catalysed by 3-methyl-2-oxobutanoate hydroxymethyltransferase: panB (BKM19_006660).
3. 2-Dehydropantoate <=> (R)-Pantoate. (R)-Pantoate + NADP+ <=> 2-Dehydropantoate + NADPH + H+ (R02472, EC 1.1.1.169). Catalysed by 2-dehydropantoate 2-reductase: BKM19_024105, BKM19_013015.
4. New starting compound: L-Aspartate => beta-Alanine. Reaction R00489. No gene is listed for this step.
5. (R)-Pantoate + beta-Alanine => Pantothenate. ATP + (R)-Pantoate + beta-Alanine <=> AMP + Diphosphate + Pantothenate (R02473, EC 6.3.2.1). Catalysed by pantoate--beta-alanine ligase: BKM19_006655.

Further reactions:
- 3-Aminopropanal => beta-Alanine. 3-Aminopropanal + NAD+ + H2O <=> beta-Alanine + NADH + H+ (R00904, EC 1.2.1.3). Catalysed by aldehyde dehydrogenase (NAD+): BKM19_020665, BKM19_019925.
- Pantetheine 4'-phosphate <=> Dephospho-CoA. Dephospho-CoA + H2O <=> Pantetheine 4'-phosphate + AMP (R03036, EC 3.6.1.9). Catalysed by nucleoside triphosphate diphosphatase: BKM19_022030.
- CoA + Apo-[acyl-carrier protein] => Acyl-carrier protein + Adenosine 3',5'-bisphosphate. CoA + Apo-[acyl-carrier protein] <=> Adenosine 3',5'-bisphosphate + Acyl-carrier protein (R01625, EC 2.7.8.-). Catalysed by 4'-phosphopantetheinyl transferase: BKM19_027065.
- Acyl-carrier protein => Pantetheine 4'-phosphate + Apo-[acyl-carrier protein]. Acyl-carrier protein + H2O <=> Pantetheine 4'-phosphate + Apo-[acyl-carrier protein] (R01623, EC 3.1.4.14). Catalysed by acyl carrier protein phosphodiesterase: BKM19_023920.
- Pyruvate => (S)-2-Acetolactate. (S)-2-Acetolactate + CO2 <=> 2 Pyruvate (R00226, EC 2.2.1.6). Catalysed by acetolactate synthase I/II/III large subunit: BKM19_006755; acetolactate synthase I/III small subunit: BKM19_006760.
- (S)-2-Acetolactate => (R)-2,3-Dihydroxy-3-methylbutanoate. (R)-2,3-Dihydroxy-3-methylbutanoate + NADP+ <=> (S)-2-Acetolactate + NADPH + H+ (R04439, EC 1.1.1.86). Catalysed by ketol-acid reductoisomerase: BKM19_006765.
- (R)-2,3-Dihydroxy-3-methylbutanoate => 3-Methyl-2-oxobutanoic acid. (R)-2,3-Dihydroxy-3-methylbutanoate <=> 3-Methyl-2-oxobutanoic acid + H2O (R04441, EC 4.2.1.9). Catalysed by dihydroxy-acid dehydratase: BKM19_003935.
- 3-Ureidopropionate => beta-Alanine. 3-Ureidopropionate + H2O <=> beta-Alanine + CO2 + Ammonia (R00905, EC 3.5.1.6). Catalysed by beta-ureidopropionase / N-carbamoyl-L-amino-acid hydrolase: BKM19_017905.
- Pantetheine => Pantetheine 4'-phosphate. ATP + Pantetheine <=> ADP + Pantetheine 4'-phosphate (R02971, EC 2.7.1.33). Catalysed by type III pantothenate kinase: BKM19_026565.
- N-((R)-Pantothenoyl)-L-cysteine => (R)-4'-Phosphopantothenoyl-L-cysteine. ATP + N-((R)-Pantothenoyl)-L-cysteine <=> ADP + (R)-4'-Phosphopantothenoyl-L-cysteine (R04391, EC 2.7.1.33). Catalysed by type III pantothenate kinase: BKM19_026565.

Modules complete in this genome:
- Valine/isoleucine biosynthesis, pyruvate => valine / 2-oxobutanoate => isoleucine (M00019)
- Coenzyme A biosynthesis, pantothenate => CoA (M00120)
